Clusters of the STRING functional association network
Organism: Erythranthe guttata

Tricarboxylic acid cycle, and ATP citrate synthase activity: A0A022PQK9, A0A022PR49, A0A022PRR6, A0A022PUS9, A0A022PV24, A0A022PVP8, A0A022PWL2, A0A022PXG1, A0A022PZV5, A0A022Q5J0, A0A022Q5S2, A0A022Q682, A0A022Q7S9, A0A022Q9P1, A0A022QAV0, A0A022QAZ4, A0A022QCF0, A0A022QE38, A0A022QGG2, A0A022QI96, A0A022QLN5, A0A022QMG5, A0A022QN03, A0A022QNJ1, A0A022QNY8, A0A022QPY9, A0A022QQF4, A0A022QQV5, A0A022QRX8, A0A022QSP4, A0A022QUV0, A0A022QV35, A0A022QWC3, A0A022QWP2, A0A022QYH6, A0A022QZB6, A0A022R260, A0A022R3E5, A0A022R4Q9, A0A022R576, A0A022R7W7, A0A022RDV5, A0A022REC9, A0A022RFE2, A0A022RJ80, A0A022RN57, A0A022RQG2, A0A022RQI6, A0A022RSF1, A0A022RWD4, A0A022RWV0, A0A022RXM2, A0A022RYQ2, A0A022RZS5, A0A022S073, A0A022S1W8, A0A022S365, A0A022S3E1
Tricarboxylic acid cycle, and ATP citrate synthase activity: A0A022PQK9, A0A022PR49, A0A022PRR6, A0A022PV24, A0A022PWL2, A0A022Q5J0, A0A022Q5S2, A0A022Q682, A0A022Q7S9, A0A022Q9P1, A0A022QAZ4, A0A022QE38, A0A022QI96, A0A022QLN5, A0A022QMG5, A0A022QNJ1, A0A022QQF4, A0A022QQV5, A0A022QSP4, A0A022QWP2, A0A022QYH6, A0A022R260, A0A022R3E5, A0A022R4Q9, A0A022R576, A0A022RDV5, A0A022REC9, A0A022RJ80, A0A022RN57, A0A022RQG2, A0A022RSF1, A0A022RWD4, A0A022RXM2, A0A022RYQ2, A0A022RZS5, A0A022S073, A0A022S1W8, A0A022S365, A0A022S3E1
Tricarboxylic acid cycle, and ATP citrate synthase activity: A0A022PR49, A0A022PRR6, A0A022PV24, A0A022PWL2, A0A022Q5S2, A0A022Q682, A0A022Q9P1, A0A022QAZ4, A0A022QI96, A0A022QLN5, A0A022QMG5, A0A022QNJ1, A0A022QQF4, A0A022QQV5, A0A022QSP4, A0A022QWP2, A0A022QYH6, A0A022R4Q9, A0A022R576, A0A022REC9, A0A022RQG2, A0A022RSF1, A0A022RWD4, A0A022RYQ2, A0A022RZS5, A0A022S073, A0A022S1W8, A0A022S365, A0A022S3E1
Citric acid cycle (TCA cycle), and ATP citrate synthase activity: A0A022PR49, A0A022PRR6, A0A022PWL2, A0A022Q5S2, A0A022QI96, A0A022QNJ1, A0A022QQF4, A0A022QQV5, A0A022QWP2, A0A022QYH6, A0A022R4Q9, A0A022R576, A0A022REC9, A0A022RQG2, A0A022RSF1, A0A022RWD4, A0A022S073, A0A022S1W8, A0A022S365, A0A022S3E1
Tricarboxylic acid cycle enzyme complex: A0A022PR49, A0A022PRR6, A0A022PWL2, A0A022Q5S2, A0A022QQF4, A0A022QWP2, A0A022RSF1, A0A022S1W8, A0A022S365, A0A022S3E1
Tricarboxylic acid cycle enzyme complex: A0A022PR49, A0A022PRR6, A0A022QWP2, A0A022RSF1, A0A022S365
Succinate metabolic process, and Succinate dehydrogenase activity: A0A022PWL2, A0A022Q5S2, A0A022QQF4, A0A022S1W8, A0A022S3E1
Pwp2p-containing subcomplex of 90S preribosome, and t-UTP complex: A0A022Q1K4, A0A022QHZ1, A0A022QJL5, A0A022QVF4, A0A022R804
Mixed, incl. Citrate synthase-like, small alpha subdomain, and Succinate dehydrogenase activity: A0A022QI96, A0A022QNJ1, A0A022QQV5, A0A022QYH6, A0A022R4Q9, A0A022R576, A0A022REC9, A0A022RQG2, A0A022RWD4, A0A022S073
ATP citrate synthase activity, and Succinate dehydrogenase activity: A0A022QNJ1, A0A022QQV5, A0A022R576, A0A022REC9, A0A022RWD4
ATP citrate synthase activity, and Succinate dehydrogenase activity: A0A022QLN5, A0A022QMG5, A0A022QSP4, A0A022RYQ2, A0A022RZS5
Isocitrate metabolic process, and Citrate metabolic process: A0A022Q5J0, A0A022QE38, A0A022R260, A0A022RDV5, A0A022RN57, A0A022RXM2
L-malate dehydrogenase activity, and 2-oxoglutarate metabolic process: A0A022PUS9, A0A022PVP8, A0A022PXG1, A0A022PZV5, A0A022QAV0, A0A022QCF0, A0A022QGG2, A0A022QN03, A0A022QPY9, A0A022QRX8, A0A022QUV0, A0A022QV35, A0A022QWC3, A0A022QZB6, A0A022R7W7, A0A022RFE2, A0A022RQI6, A0A022RWV0
L-malate dehydrogenase activity, and 2-oxoglutarate metabolic process: A0A022PUS9, A0A022PVP8, A0A022PXG1, A0A022PZV5, A0A022QCF0, A0A022QGG2, A0A022QN03, A0A022QPY9, A0A022QRX8, A0A022QV35, A0A022QZB6, A0A022R7W7, A0A022RWV0
2-oxoglutarate metabolic process, and L-malate dehydrogenase activity: A0A022PVP8, A0A022PXG1, A0A022QGG2, A0A022QPY9, A0A022RWV0
Oxaloacetate metabolic process, and Glutamate dehydrogenase: A0A022PUS9, A0A022PZV5, A0A022QCF0, A0A022QN03, A0A022QRX8, A0A022QV35
Malate dehydrogenase, type 1, and Malate dehydrogenase, type 2: A0A022QAV0, A0A022QUV0, A0A022QWC3, A0A022RFE2, A0A022RQI6
Signaling by Retinoic Acid, and Dihydrolipoyl dehydrogenase complex: A0A022PPG0, A0A022PS98, A0A022PT36, A0A022PW54, A0A022PY35, A0A022PYV2, A0A022Q1M3, A0A022Q4B0, A0A022Q4Y7, A0A022Q5N3, A0A022Q6K0, A0A022Q7C1, A0A022QC93, A0A022QH43, A0A022QIW3, A0A022QJE6, A0A022QKF5, A0A022QLK7, A0A022QM06, A0A022QQ79, A0A022QQ93, A0A022QQY7, A0A022QUX4, A0A022QVB6, A0A022QVS6, A0A022QYT6, A0A022QZB1, A0A022QZL2, A0A022QZV6, A0A022R7H9, A0A022RB38, A0A022RD73, A0A022RDS8, A0A022RJX0, A0A022RK58, A0A022RKC4, A0A022RLA7, A0A022RP94, A0A022RQA0, A0A022RR87, A0A022RVH5, A0A022RWA5, A0A022RY79, A0A022RZI4, A0A022S0T6
Signaling by Retinoic Acid, and Dihydrolipoyl dehydrogenase complex: A0A022PPG0, A0A022PS98, A0A022PT36, A0A022PW54, A0A022Q1M3, A0A022Q4B0, A0A022Q4Y7, A0A022Q5N3, A0A022Q6K0, A0A022Q7C1, A0A022QC93, A0A022QIW3, A0A022QKF5, A0A022QLK7, A0A022QM06, A0A022QQ79, A0A022QQ93, A0A022QQY7, A0A022QUX4, A0A022QVB6, A0A022QVS6, A0A022QYT6, A0A022QZB1, A0A022QZL2, A0A022QZV6, A0A022R7H9, A0A022RB38, A0A022RD73, A0A022RDS8, A0A022RK58, A0A022RKC4, A0A022RLA7, A0A022RQA0, A0A022RR87, A0A022RVH5, A0A022RWA5, A0A022RY79, A0A022RZI4, A0A022S0T6
Signaling by Retinoic Acid, and Dihydrolipoyl dehydrogenase complex: A0A022PPG0, A0A022PS98, A0A022PT36, A0A022PW54, A0A022Q1M3, A0A022Q4B0, A0A022Q4Y7, A0A022Q5N3, A0A022Q6K0, A0A022Q7C1, A0A022QC93, A0A022QIW3, A0A022QLK7, A0A022QM06, A0A022QQ79, A0A022QQ93, A0A022QQY7, A0A022QUX4, A0A022QVB6, A0A022QYT6, A0A022QZB1, A0A022QZL2, A0A022R7H9, A0A022RD73, A0A022RDS8, A0A022RK58, A0A022RKC4, A0A022RLA7, A0A022RR87, A0A022RVH5, A0A022RWA5, A0A022RY79, A0A022RZI4, A0A022S0T6
Signaling by Retinoic Acid, and Dihydrolipoyl dehydrogenase complex: A0A022PPG0, A0A022PS98, A0A022PT36, A0A022PW54, A0A022Q1M3, A0A022Q4B0, A0A022Q4Y7, A0A022Q6K0, A0A022Q7C1, A0A022QC93, A0A022QM06, A0A022QQ79, A0A022QQ93, A0A022QQY7, A0A022QUX4, A0A022QYT6, A0A022QZB1, A0A022QZL2, A0A022RD73, A0A022RDS8, A0A022RK58, A0A022RKC4, A0A022RLA7, A0A022RR87, A0A022RVH5, A0A022RWA5, A0A022RY79, A0A022RZI4, A0A022S0T6
Signaling by Retinoic Acid, and Dihydrolipoyl dehydrogenase complex: A0A022PPG0, A0A022PS98, A0A022PT36, A0A022Q1M3, A0A022Q4B0, A0A022Q4Y7, A0A022Q6K0, A0A022Q7C1, A0A022QM06, A0A022QQ93, A0A022QQY7, A0A022QUX4, A0A022QZL2, A0A022RD73, A0A022RDS8, A0A022RK58, A0A022RKC4, A0A022RLA7, A0A022RR87, A0A022RVH5, A0A022RWA5, A0A022RY79, A0A022S0T6
acetyl-CoA biosynthetic process from pyruvate, and Dihydrolipoyl dehydrogenase complex: A0A022PPG0, A0A022PS98, A0A022PT36, A0A022Q4B0, A0A022Q4Y7, A0A022Q6K0, A0A022QM06, A0A022QQ93, A0A022QQY7, A0A022QZL2, A0A022RD73, A0A022RDS8, A0A022RK58, A0A022RLA7, A0A022RVH5, A0A022RWA5
acetyl-CoA biosynthetic process from pyruvate: A0A022Q6K0, A0A022QQ93, A0A022QQY7, A0A022RDS8, A0A022RWA5
Dihydrolipoyl dehydrogenase complex, and e3 binding domain: A0A022PPG0, A0A022PT36, A0A022Q4Y7, A0A022QZL2, A0A022RD73, A0A022RK58, A0A022RLA7, A0A022RVH5
Signaling by Retinoic Acid, and Dihydrolipoamide dehydrogenase: A0A022Q1M3, A0A022Q7C1, A0A022QUX4, A0A022RKC4, A0A022RR87, A0A022RY79, A0A022S0T6
Pyruvate decarboxylase/indolepyruvate decarboxylase-like, and Lactate dehydrogenase activity: A0A022QKF5, A0A022QVS6, A0A022QZV6, A0A022RB38, A0A022RQA0
Pyruvate/Phosphoenolpyruvate kinase-like domain superfamily, and Malic oxidoreductase: A0A022PRJ4, A0A022PYV6, A0A022PZW4, A0A022Q3D9, A0A022Q7V1, A0A022Q7W3, A0A022QC22, A0A022QD31, A0A022QDK7, A0A022QEA2, A0A022QIH5, A0A022QMV9, A0A022QS15, A0A022QW21, A0A022RL22, A0A022RM37, A0A022RNB2, A0A022RPG4, A0A022RWI6, A0A022RXL9, A0A022S1C1, A0A022S3G6
Mixed, incl. Phosphoenolpyruvate carboxylase, and Pyruvate, phosphate dikinase: A0A022PZW4, A0A022Q3D9, A0A022Q7V1, A0A022QDK7, A0A022QIH5, A0A022QMV9, A0A022QS15, A0A022RM37, A0A022RNB2, A0A022RWI6, A0A022S1C1
Phosphoenolpyruvate carboxylase, and Pyruvate, phosphate dikinase: A0A022PZW4, A0A022Q7V1, A0A022QDK7, A0A022QIH5, A0A022RWI6, A0A022S1C1
Malic oxidoreductase, and Pyruvate kinase: A0A022PRJ4, A0A022PYV6, A0A022Q7W3, A0A022QC22, A0A022QD31, A0A022QEA2, A0A022QW21, A0A022RL22, A0A022RPG4, A0A022RXL9, A0A022S3G6
Malic oxidoreductase, and Formate dehydrogenase (NAD+) activity: A0A022PYV6, A0A022Q7W3, A0A022QW21, A0A022RPG4, A0A022RXL9
Branched-chain amino acid biosynthetic process, and L-valine transaminase activity: A0A022PTQ1, A0A022PUV4, A0A022Q1N4, A0A022Q5A0, A0A022Q9C5, A0A022QEL6, A0A022QRK7, A0A022QV93, A0A022QZC7, A0A022R2M2, A0A022R4D0, A0A022R4L2, A0A022R9H5, A0A022RHR9, A0A022RKA6, A0A022RLC3, A0A022RM66, A0A022RUV0, A0A022RVT2, A0A022RXV8, A0A022S1H1
Valine biosynthetic process, and L-valine transaminase activity: A0A022PTQ1, A0A022Q9C5, A0A022QEL6, A0A022QRK7, A0A022QV93, A0A022QZC7, A0A022R2M2, A0A022R4L2, A0A022RHR9, A0A022RLC3, A0A022RM66, A0A022RXV8
L-valine transaminase activity, and HMGL-like: A0A022QEL6, A0A022QV93, A0A022R2M2, A0A022R4L2, A0A022RXV8
Mixed, incl. Dip2/Utp12 Family, and tRNA export from nucleus: A0A022PU87, A0A022Q322, A0A022Q445, A0A022QC27, A0A022QGY7, A0A022RE83, A0A022RIB1, A0A022RRP8
C5-Branched dibasic acid metabolism: A0A022PUV4, A0A022Q1N4, A0A022Q5A0, A0A022R9H5, A0A022RUV0, A0A022RVT2
Mixed, incl. D-isomer specific 2-hydroxyacid dehydrogenase, NAD binding domain, and (S)-2-hydroxy-acid oxidase activity: A0A022PYR4, A0A022Q0C0, A0A022Q288, A0A022Q2C8, A0A022Q4Y3, A0A022Q7M0, A0A022Q8W3, A0A022QAP4, A0A022QKE5, A0A022QKW3, A0A022QSC0, A0A022QV78, A0A022R197, A0A022R5G4, A0A022R5Y1, A0A022R620, A0A022R661, A0A022R6B1, A0A022R9I8, A0A022RCY5, A0A022RFG4, A0A022RGA1, A0A022RH21, A0A022RH45, A0A022RKE7, A0A022RL61, A0A022RLD4, A0A022RQ04, A0A022RWT6
Mixed, incl. Hydroxypyruvate reductase activity, and (S)-2-hydroxy-acid oxidase activity: A0A022PYR4, A0A022Q0C0, A0A022Q2C8, A0A022Q4Y3, A0A022Q7M0, A0A022Q8W3, A0A022QKE5, A0A022R197, A0A022R5G4, A0A022R5Y1, A0A022R661, A0A022RCY5, A0A022RGA1, A0A022RH45, A0A022RKE7, A0A022RL61, A0A022RLD4, A0A022RQ04, A0A022RWT6
(S)-2-hydroxy-acid oxidase activity, and Hydroxypyruvate reductase activity: A0A022Q2C8, A0A022Q7M0, A0A022Q8W3, A0A022QKE5, A0A022R197, A0A022R5G4, A0A022R5Y1, A0A022R661, A0A022RCY5, A0A022RGA1, A0A022RH45, A0A022RKE7, A0A022RLD4
